Organism: Zea mays CML103
Source: MaizeGDB_E2P2_CML103 E2P2 pathway table (computationally predicted pathway/genome database)

Steps:
1. 2 H2O + UTP => 2 H+ + 2 phosphate + UMP (EC 3.6.1.5)
   enzyme: apyrase, encoded by Zm00021ab015640, Zm00021ab018290, Zm00021ab023650, Zm00021ab041390, Zm00021ab112020, Zm00021ab113150, Zm00021ab131030, Zm00021ab157140, Zm00021ab170050, Zm00021ab184150, Zm00021ab198330, Zm00021ab221850, Zm00021ab244560, Zm00021ab282330, Zm00021ab294540, Zm00021ab336570, Zm00021ab398260, Zm00021ab412660, Zm00021ab422850
   follows step 5
2. UDP + H2O => phosphate + UMP + H+ (EC 3.6.1.6)
   no enzyme is linked to this step in the database
   follows step 3
3. ATP + UMP => ADP + UDP (EC 2.7.4.22, 2.7.4.14)
   enzyme: UMP kinase, encoded by Zm00021ab084190, Zm00021ab141190, Zm00021ab260760, Zm00021ab368660
   follows step 1
4. H2O + UTP => H+ + phosphate + UDP (EC 3.6.1.15)
   enzyme: nucleoside-triphosphate phosphatase, encoded by Zm00021ab002450, Zm00021ab018290, Zm00021ab041390, Zm00021ab398260
   follows step 5
5. ATP + UDP => ADP + UTP (EC 2.7.4.6)
   enzyme: nucleoside-diphosphate kinase, encoded by Zm00021ab023770, Zm00021ab184710, Zm00021ab302410, Zm00021ab316780, Zm00021ab327410, Zm00021ab351870, Zm00021ab417880, Zm00021ab418060
   follows step 3
6. ATP + UTP + L-glutamine + H2O => 2 H+ + ADP + phosphate + CTP + L-glutamate (EC 6.3.4.2)
   enzyme: CTP synthase (glutamine hydrolyzing), encoded by Zm00021ab115660, Zm00021ab138140, Zm00021ab160070, Zm00021ab164150, Zm00021ab301010, Zm00021ab350360, Zm00021ab364720, Zm00021ab365740
7. H2O + CTP => H+ + phosphate + CDP (EC 3.6.1.15)
   enzyme: nucleoside-triphosphate phosphatase, encoded by Zm00021ab002450, Zm00021ab018290, Zm00021ab041390, Zm00021ab398260
8. ADP + CTP => ATP + CDP (EC 2.7.4.6)
   enzyme: nucleoside-diphosphate kinase, encoded by Zm00021ab023770, Zm00021ab184710, Zm00021ab302410, Zm00021ab316780, Zm00021ab327410, Zm00021ab351870, Zm00021ab417880, Zm00021ab418060
   follows step 6
9. CDP + H2O => phosphate + CMP + H+ (EC 3.6.1.6)
   enzyme: nucleoside diphosphate phosphatase, encoded by Zm00021ab018290, Zm00021ab294540, Zm00021ab379530, Zm00021ab398260
   follows step 7, 11
10. 2 H2O + CTP => 2 H+ + 2 phosphate + CMP (EC 3.6.1.5)
   enzyme: apyrase, encoded by Zm00021ab015640, Zm00021ab018290, Zm00021ab023650, Zm00021ab041390, Zm00021ab112020, Zm00021ab113150, Zm00021ab131030, Zm00021ab157140, Zm00021ab170050, Zm00021ab184150, Zm00021ab198330, Zm00021ab221850, Zm00021ab244560, Zm00021ab282330, Zm00021ab294540, Zm00021ab336570, Zm00021ab398260, Zm00021ab412660, Zm00021ab422850
   follows step 6
11. ATP + CMP <=> ADP + CDP (EC 2.7.4.14, 2.7.4.25)
   enzyme: UMP/CMP kinase, encoded by Zm00021ab195440, Zm00021ab260760, Zm00021ab272970, Zm00021ab427030
   follows step 9

Genes (44): Zm00021ab015640, Zm00021ab018290, Zm00021ab023650, Zm00021ab041390, Zm00021ab112020, Zm00021ab113150, Zm00021ab131030, Zm00021ab157140, Zm00021ab170050, Zm00021ab184150, Zm00021ab198330, Zm00021ab221850, Zm00021ab244560, Zm00021ab282330, Zm00021ab294540, Zm00021ab336570, Zm00021ab398260, Zm00021ab412660, Zm00021ab422850, Zm00021ab084190, Zm00021ab141190, Zm00021ab260760, Zm00021ab368660, Zm00021ab002450, Zm00021ab023770, Zm00021ab184710, Zm00021ab302410, Zm00021ab316780, Zm00021ab327410, Zm00021ab351870, Zm00021ab417880, Zm00021ab418060, Zm00021ab115660, Zm00021ab138140, Zm00021ab160070, Zm00021ab164150, Zm00021ab301010, Zm00021ab350360, Zm00021ab364720, Zm00021ab365740, Zm00021ab379530, Zm00021ab195440, Zm00021ab272970, Zm00021ab427030

The pathway described above is: pyrimidine ribonucleotides interconversion

Identifier: PWY-5687
Synonyms: pyrimidine biosynthesis
Pathway class: Pyrimidine Nucleotide Biosynthesis
Linked pathways: UMP -> UMP biosynthesis I

Summary (from the reference record of this pathway):
General Background Pyrimidine and purine nucleotides represent fundamental compounds central to both primary metabolism and many aspects of secondary plant metabolism. Involved in many cellular processes, pyrimidines are considered of vital importance for growth, development and reproduction [PMID 16669783, 9576794]. The de novo biosynthesis of pyrimidine ribonucleotides gives rise to uridine-5'-phosphate (UMP) from which all other pyrimidines within the cell are derived. Further phosphotransfer and nucleotide modification reactions (illustrated in this pathway) convert the monophosphate to diphosphate and triphosphate nucleotides. UDP is of special importance as it serves as a glycosyl carrier in a plethora of reactions involved in many primary and secondary metabolism pathways. About This Pathway The pyrimidine nucleotide metabolism enclosing phosphotransfer and nucleotide modification routes appears to connect to a network of interacting metabolic pathways involved in growth and development which is not well understood [PMID 15561724]. The first enzyme of the pathway, uridylate kinase, catalyzes the phosphorylation of UMP to form UDP. The enzyme from plants catalyzes both the formation of UDP and CDP from their corresponding monophosphates, and was thus named UMP/CMP kinase [PMID 15604701]. The conserved glycine-rich sequence GGPG(S/A)GK, a hallmark for all eukaryotic monophosphokinases [PMID 17143579], has been found of significant importance for ATP binding and enzyme catalysis [PMID 1303803]. The next enzyme in the pathway, nucleoside diphosphate kinase (NDK), catalyzes a reaction in which the terminal phosphate of a nucleoside-triphosphate is transferred to a nucleoside-diphosphate - in this case, the transfer of a phosphate from ATP to UDP, forming UTP. The enzyme has a broad substrate specificity, and is involved in the biosynthesis of several nucleoside-triphosphates, including formation of CTP from CDP. In Arabidopsis thaliana the enzyme is encoded by a small gene family and has been demonstrated to mediate polar auxin transport in plants [PMID 15927941] and interact with other proteins conferring stress tolerance [PMID 12506203]. Interconversion between thymidine and cytidine nucleosides is made possible by the glutamine (or ammonia)-dependnet enzyme CTP synthetase.
